Protoheme biosynthesis in Neoroseomonas marina

Class: Porphyrin-containing compound metabolism. Proteins placed by automatic annotation (unreviewed entries).

Sub-pathway: protoheme from protoporphyrin-IX
Step 1 of 1: protoporphyrin ferrochelatase (EC 4.98.1.1); coproporphyrin ferrochelatase (EC 4.99.1.9). Genes: hemH (GWK16_06845, A0A848EBV3)
  heme b + 2 H(+) = protoporphyrin IX + Fe(2+) [RHEA:22584]
  Fe-coproporphyrin III + 2 H(+) = coproporphyrin III + Fe(2+) [RHEA:49572]
